Organism: Streptomyces tateyamensis. Proteins placed by automatic annotation (unreviewed entries).

Member: UDP-N-acetylglucosamine diphosphorylase (EC 2.7.7.23); glucosamine-1-phosphate N-acetyltransferase (EC 2.3.1.157). Genes: glmU (C7C46_10230, A0A2V4NPA1)
  N-acetyl-alpha-D-glucosamine 1-phosphate + UTP + H(+) = UDP-N-acetyl-alpha-D-glucosamine + diphosphate [RHEA:13509]
  alpha-D-glucosamine 1-phosphate + acetyl-CoA = N-acetyl-alpha-D-glucosamine 1-phosphate + CoA + H(+) [RHEA:13725]

Pathway: LPS lipid A biosynthesis (bacterial outer membrane biogenesis) in Streptomyces tateyamensis.
